Pathway: RNA degradation - Dictyoglomus thermophilum
KEGG pathway dth03018
Organism: Dictyoglomus thermophilum (Prokaryotes > Bacteria > Dictyoglomota > Dictyoglomus)
Genes are placed on KEGG's reference pathway by orthology. The organism may not use every step.
Class: Genetic Information Processing > Folding, sorting and degradation

## Genes
  eno (DICTH_1319): phosphopyruvate hydratase [K01689; EC 4.2.1.11]
  DICTH_1018: polyribonucleotide nucleotidyltransferase [K00962; EC 2.7.7.8]
  rho (DICTH_0947): transcription termination factor Rho [K03628]
  DICTH_0640: hdig/kh domain protein [K18682; EC 3.1.-.-]
  DICTH_0079: RNA-metabolising metallo-beta-lactamase family [K12574; EC 3.1.-.-]
  DICTH_1022: metallo-beta-lactamase family protein [K12574; EC 3.1.-.-]
  pfkA (DICTH_1280): 6-phosphofructokinase [K00850; EC 2.7.1.11]
  dnaK (DICTH_1722): chaperone protein DnaK [K04043]
  groL (DICTH_0813): chaperonin GroL [K04077; EC 5.6.1.7]
